Coenzyme metabolism > tetrapyrrol biosynthesis
Quercus lobata, MapMan bin assignment (PLAZA 5.0)

Identifier: 7.12
Parent bin: Coenzyme metabolism
Child terms with annotated genes: Coenzyme metabolism > tetrapyrrol biosynthesis > 5-aminolevulinic acid formation (6); Coenzyme metabolism > tetrapyrrol biosynthesis > uroporphyrinogen III formation (3); Coenzyme metabolism > tetrapyrrol biosynthesis > siroheme biosynthesis (5); Coenzyme metabolism > tetrapyrrol biosynthesis > protoporphyrin IX formation (6); Coenzyme metabolism > tetrapyrrol biosynthesis > heme biosynthesis and modification (5)

Coenzyme metabolism > tetrapyrrol biosynthesis > 5-aminolevulinic acid formation (6):
- FLU (Tetratricopeptide repeat (TPR)-like superfamily protein)
- LOC115968170 (glutamate--tRNA ligase, chloroplastic/mitochondrial-like)
- LOC115968399 (glutamate-1-semialdehyde 2,1-aminomutase 2, chloroplastic-like)
- LOC115968866 (glutamyl-tRNA reductase 2, chloroplastic-like)
- LOC115971094 (glutamyl-tRNA reductase 1, chloroplastic-like)
- QL04p064927

Coenzyme metabolism > tetrapyrrol biosynthesis > uroporphyrinogen III formation (3):
HEMC, HEMD, LOC115959696

Coenzyme metabolism > tetrapyrrol biosynthesis > siroheme biosynthesis (5):
LOC115976611, QL04p003263, QL10p029699, QL09p000526, QL04p095684

Coenzyme metabolism > tetrapyrrol biosynthesis > protoporphyrin IX formation (6):
HEME1, HEME2, LOC115962601, LOC115971448, LOC115987609, LOC115988031

Coenzyme metabolism > tetrapyrrol biosynthesis > heme biosynthesis and modification (5):
FC2, HO2, LOC115971609, QL01p017754, QL10p023438
